Organism: Mus musculus (translated from human by orthology)
Evidence: text mining, prediction, high-throughput screens or automatic expansion of pathway diagrams; not curated as such by hand

Text-mined or predicted regulation:
- Transcription factors without a cited paper, each regulates transcription of [this gene product]: Cebpa, Ctcf, Egr1, Fos, Foxa1, Foxp1, Gata2, Gata3, Hnf4a, Stat1, Tfap2c [PAZAR, DoRothEA confidence D]

Target: Trim54
Identifier: Q9ERP3
Protein name: Tripartite motif-containing protein 54